A KEGG organism pathway
Organism: Psychroflexus torquis (Prokaryotes > Bacteria > Bacteroidota > Psychroflexus)
Genes are placed on KEGG's reference pathway by orthology. The organism may not use every step.

[Genes]
- P700755_000121: endonuclease III Nth [K10773; EC 3.2.2.-, 4.2.99.18]
- P700755_000495: uracil-DNA glycosylase Ung [K03648; EC 3.2.2.27]
- P700755_001331: A/G-specific adenine glycosylase MutY [K03575; EC 3.2.2.31]
- P700755_001359: DNA-3-methyladenine glycosylase II Mpg [K03652; EC 3.2.2.21]
- P700755_003012: formamidopyrimidine-DNA glycosylase MutM [K10563; EC 3.2.2.23, 4.2.99.18]
- P700755_002214: thiol-disulfide isomerase, TRX family [K01246; EC 3.2.2.20]
- P700755_001051: ExoIII family purinic/apyrimidinic (AP) endonuclease XthA-like protein [K01142; EC 3.1.11.2]
- P700755_002221: DNA polymerase I PolA [K02335; EC 2.7.7.7]
- P700755_001962: single-stranded-DNA-specific exonuclease RecJ [K07462; EC 3.1.-.-]
- P700755_000576: DNA ligase Lig [K01972; EC 6.5.1.2]

The pathway described above: Base excision repair - Psychroflexus torquis
KEGG pathway ptq03410
Class: Genetic Information Processing > Replication and repair
